Cytoskeleton organisation > microfilament network > myosin microfilament-based motor protein activities > class VIII myosin
Oropetium thomaeum, MapMan bin assignment (PLAZA 5.0)

Identifier: 20.2.4.2
Parent bin: Cytoskeleton organisation > microfilament network > myosin microfilament-based motor protein activities

Genes assigned to this bin (2):
- Ot_Chr1_g11077
- Ot_Chr7_g16523
